Malonyl-CoA biosynthesis in Maribacter luteus

Class: Lipid metabolism. Proteins placed by automatic annotation (unreviewed entries).

Sub-pathway: malonyl-CoA from acetyl-CoA
Step 1 of 1: biotin carboxylase (EC 6.3.4.14). Genes: accC (GJ691_02885, A0A6I2MPD4)
  N(6)-biotinyl-L-lysyl-[protein] + hydrogencarbonate + ATP = N(6)-carboxybiotinyl-L-lysyl-[protein] + ADP + phosphate + H(+) [RHEA:13501]
Step 1 of 1: acetyl-CoA carboxytransferase (EC 2.1.3.15). Genes: accA (GJ691_10345, A0A6I2MP79), accD (GJ691_16470, A0A6I2MQ21)
  N(6)-carboxybiotinyl-L-lysyl-[protein] + acetyl-CoA = N(6)-biotinyl-L-lysyl-[protein] + malonyl-CoA [RHEA:54728]

Not placed at a step:
Other members. Genes: accC (GJ691_06575, A0A6I2MMD8)
